Glutathione biosynthesis in Amblyomma aureolatum

Class: Sulfur metabolism. Proteins placed by automatic annotation (unreviewed entries).

Sub-pathway: glutathione from L-cysteine and L-glutamate
Step 1 of 2: glutamate--cysteine ligase (EC 6.3.2.2). Genes: A0A1E1XA69
  L-cysteine + L-glutamate + ATP = gamma-L-glutamyl-L-cysteine + ADP + phosphate + H(+) [RHEA:13285]
Step 2 of 2: glutathione synthase (EC 6.3.2.3). Genes: A0A1E1XAH5
  gamma-L-glutamyl-L-cysteine + glycine + ATP = glutathione + ADP + phosphate + H(+) [RHEA:13557]

Not placed at a step:
Other members. Genes: A0A1E1XGL7
